Organism: Sinorhizobium fredii NGR234. Proteins placed by automatic annotation (unreviewed entries).

Sub-pathway: xanthine from guanine
Step 1 of 1: guanine deaminase (EC 3.5.4.3). Genes: NGR_b12730 (C3KRL7), guaD (NGR_c23930, C3MG79)
  guanine + H2O + H(+) = xanthine + NH4(+) [RHEA:14665]

Pathway: guanine degradation (purine metabolism) in Sinorhizobium fredii NGR234.
